A KEGG organism pathway
Organism: Terrisporobacter glycolicus (Prokaryotes > Bacteria > Clostridia > Terrisporobacter)
The steps and any description are KEGG's general ones. This genome's genes are matched to them by orthology.
Only part of this genome's gene assignments is listed here.

## Reaction sequence 1
Step 1: Chorismate <=> Prephenate (R01715, EC 5.4.99.5). Catalysed by chorismate mutase / prephenate dehydratase: pheA (L0P85_11725).
Step 2: Prephenate <=> 3-(4-Hydroxyphenyl)pyruvate. Prephenate + NAD+ <=> 3-(4-Hydroxyphenyl)pyruvate + CO2 + NADH + H+ (R01728, EC 1.3.1.12). Catalysed by prephenate dehydrogenase: L0P85_11720.
Step 3: 3-(4-Hydroxyphenyl)pyruvate <=> L-Tyrosine. L-Tyrosine + 2-Oxoglutarate <=> 3-(4-Hydroxyphenyl)pyruvate + L-Glutamate (R00734, EC 2.6.1.1, 2.6.1.57, 2.6.1.9). Catalysed by aspartate aminotransferase: L0P85_05260, L0P85_12375, L0P85_17930; histidinol-phosphate aminotransferase: hisC (L0P85_10700); aromatic-amino-acid transaminase: L0P85_16150.

## Reaction sequence 2 (genes listed for only part of it)
Step 1: Phosphoenolpyruvate + D-Erythrose 4-phosphate => 2-Dehydro-3-deoxy-D-arabino-heptonate 7-phosphate. Phosphoenolpyruvate + D-Erythrose 4-phosphate + H2O <=> 2-Dehydro-3-deoxy-D-arabino-heptonate 7-phosphate + Orthophosphate (R01826, EC 2.5.1.54). Catalysed by 3-deoxy-7-phosphoheptulonate synthase: aroF (L0P85_11400), aroF (L0P85_11740), aroF (L0P85_16245).
Step 2: 2-Dehydro-3-deoxy-D-arabino-heptonate 7-phosphate => 3-Dehydroquinate. 2-Dehydro-3-deoxy-D-arabino-heptonate 7-phosphate <=> 3-Dehydroquinate + Orthophosphate (R03083, EC 4.2.3.4). Catalysed by 3-dehydroquinate synthase: aroB (L0P85_04380).
Step 3: 3-Dehydroquinate <=> 3-Dehydroshikimate. 3-Dehydroquinate <=> 3-Dehydroshikimate + H2O (R03084, EC 4.2.1.10). Catalysed by 3-dehydroquinate dehydratase I: aroD (L0P85_12965).
Step 4: 3-Dehydroshikimate <=> Shikimate. Shikimate + NADP+ <=> 3-Dehydroshikimate + NADPH + H+ (R02413, EC 1.1.1.25). Catalysed by shikimate dehydrogenase: aroE (L0P85_12990).
Step 5: Shikimate => Shikimate 3-phosphate. Reaction R02412.
Step 6: Shikimate 3-phosphate <=> 5-O-(1-Carboxyvinyl)-3-phosphoshikimate. Phosphoenolpyruvate + Shikimate 3-phosphate <=> Orthophosphate + 5-O-(1-Carboxyvinyl)-3-phosphoshikimate (R03460, EC 2.5.1.19). Catalysed by 3-phosphoshikimate 1-carboxyvinyltransferase: aroA (L0P85_04385), aroA (L0P85_11735).
Step 7: 5-O-(1-Carboxyvinyl)-3-phosphoshikimate => Chorismate. 5-O-(1-Carboxyvinyl)-3-phosphoshikimate <=> Chorismate + Orthophosphate (R01714, EC 4.2.3.5). Catalysed by chorismate synthase: aroC (L0P85_04375), aroC (L0P85_11730).

## Reaction sequence 3
Step 1: Chorismate <=> Prephenate. Reaction R01715 (pheA), as in step 1 of reaction sequence 1.
Step 2: Prephenate => Phenylpyruvate. Prephenate <=> Phenylpyruvate + H2O + CO2 (R01373, EC 4.2.1.51). Catalysed by chorismate mutase / prephenate dehydratase: pheA.
Step 3: Phenylpyruvate <=> L-Phenylalanine. L-Phenylalanine + 2-Oxoglutarate <=> Phenylpyruvate + L-Glutamate (R00694, EC 2.6.1.1, 2.6.1.57, 2.6.1.9). Catalysed by aspartate aminotransferase: L0P85_05260, L0P85_12375, L0P85_17930; histidinol-phosphate aminotransferase: hisC; aromatic-amino-acid transaminase: L0P85_16150.

## Further reactions
* Prephenate => L-Arogenate. Oxaloacetate + L-Arogenate <=> L-Aspartate + Prephenate (R01731, EC 2.6.1.57). Catalysed by aromatic-amino-acid transaminase: L0P85_16150.
* L-Arogenate => L-Phenylalanine. L-Arogenate <=> L-Phenylalanine + H2O + CO2 (R00691, EC 4.2.1.51). Catalysed by chorismate mutase / prephenate dehydratase: pheA.

Name of this pathway: Phenylalanine, tyrosine and tryptophan biosynthesis - Terrisporobacter glycolicus
KEGG pathway tgc00400
Class: Metabolism > Amino acid metabolism

## Modules complete in this genome
* Tyrosine biosynthesis, chorismate => HPP => tyrosine (M00025)
